# Cyanoamino acid metabolism - Mycobacterium florentinum
KEGG pathway mfj00460
Organism: Mycobacterium florentinum (Prokaryotes > Bacteria > Actinomycetota > Mycobacterium)
Genes are placed on KEGG's reference pathway by orthology. The organism may not use every step.
Class: Metabolism > Metabolism of other amino acids

Reactions
- alpha-Aminopropiononitrile => Alanine. alpha-Aminopropiononitrile + 2 H2O <=> Alanine + Ammonia (R03542, EC 3.5.5.1). Catalysed by nitrilase: MFLOJ_31340.
- gamma-Amino-gamma-cyanobutanoate => Glutamate. gamma-Amino-gamma-cyanobutanoate + 2 H2O <=> Glutamate + Ammonia (R01887, EC 3.5.5.1). Catalysed by nitrilase: MFLOJ_31340.
- L-Asparagine => L-Aspartate. L-Asparagine + H2O <=> L-Aspartate + Ammonia (R00485, EC 3.5.1.1). Catalysed by L-asparaginase: ansA (MFLOJ_10450).
- 3-Cyano-L-alanine => gamma-Glutamyl-beta-cyanoalanine. 3-Cyano-L-alanine + L-Glutamate <=> gamma-Glutamyl-beta-cyanoalanine + H2O (R03970, EC 2.3.2.2). Catalysed by gamma-glutamyltranspeptidase / glutathione hydrolase: ggtA (MFLOJ_41910).
- 3-Aminopropiononitrile => gamma-Glutamyl-beta-aminopropiononitrile. 3-Aminopropiononitrile + L-Glutamate <=> gamma-Glutamyl-beta-aminopropiononitrile + H2O (R03971, EC 2.3.2.2). Catalysed by gamma-glutamyltranspeptidase / glutathione hydrolase: ggtA.
- Dhurrin => (S)-4-Hydroxymandelonitrile. Dhurrin + H2O <=> (S)-4-Hydroxymandelonitrile + beta-D-Glucose (R10035, EC 3.2.1.21). Catalysed by beta-glucosidase: bglS (MFLOJ_31410).
- Glycine <=> L-Serine. 5,10-Methylenetetrahydrofolate + Glycine + H2O <=> Tetrahydrofolate + L-Serine (R00945, EC 2.1.2.1). Catalysed by glycine hydroxymethyltransferase: glyA1 (MFLOJ_47340).
- Prunasin => Mandelonitrile. Prunasin + H2O <=> Mandelonitrile + D-Glucose (R02558, EC 3.2.1.21). Catalysed by beta-glucosidase: bglS.
- Amygdalin => Prunasin. Prunasin + D-Glucose <=> Amygdalin + H2O (R02985, EC 3.2.1.21). Catalysed by beta-glucosidase: bglS.
- Lotaustralin => (2R)-2-Hydroxy-2-methylbutanenitrile. Lotaustralin + H2O <=> (2R)-2-Hydroxy-2-methylbutanenitrile + beta-D-Glucose (R10039, EC 3.2.1.21). Catalysed by beta-glucosidase: bglS.
- Linamarin => Acetone cyanohydrin. Linamarin + H2O <=> Acetone cyanohydrin + beta-D-Glucose (R10040, EC 3.2.1.21). Catalysed by beta-glucosidase: bglS.
